A KEGG organism pathway
Organism: Euzebya pacifica (Prokaryotes > Bacteria > Actinomycetota > Euzebya)
Projected from a reference pathway through KEGG orthologs, so not all of it need apply to this organism.

## Reactions
Nitrite => Nitric oxide. Nitric oxide + H2O + Ferricytochrome c <=> Nitrite + Ferrocytochrome c + H+ (R00783, EC 1.7.2.1). Catalysed by nitrite reductase (NO-forming): DVS28_a4513, DVS28_a4964.
Nitrite => Nitric oxide. Nitric oxide + H2O + Oxidized azurin <=> Nitrite + Reduced azurin + H+ (R00785, EC 1.7.2.1). Catalysed by nitrite reductase (NO-forming): DVS28_a4513, DVS28_a4964.
Nitrite => Ammonia. Ammonia + 3 NAD+ + 2 H2O <=> Nitrite + 3 NADH + 3 H+ (R00787, EC 1.7.1.15). Catalysed by nitrite reductase (NADH) large subunit: DVS28_a3132; nitrite reductase (NADH) small subunit: DVS28_a3133.
Ammonia => L-Glutamine. ATP + L-Glutamate + Ammonia <=> ADP + Orthophosphate + L-Glutamine (R00253, EC 6.3.1.2). Catalysed by glutamine synthetase: DVS28_a2237, DVS28_a2244, DVS28_a2264.
L-Glutamine => L-Glutamate. 2 L-Glutamate + 2 Oxidized ferredoxin <=> L-Glutamine + 2-Oxoglutarate + 2 Reduced ferredoxin + 2 H+ (R00021, EC 1.4.7.1). Catalysed by glutamate synthase (ferredoxin): DVS28_a2831.
L-Glutamate <=> Ammonia. L-Glutamate + NAD+ + H2O <=> 2-Oxoglutarate + Ammonia + NADH + H+ (R00243, EC 1.4.1.2, 1.4.1.3). Catalysed by glutamate dehydrogenase (NAD(P)+): DVS28_a1350; glutamate dehydrogenase: DVS28_a3043.
L-Glutamate <=> Ammonia. L-Glutamate + NADP+ + H2O <=> 2-Oxoglutarate + Ammonia + NADPH + H+ (R00248, EC 1.4.1.3, 1.4.1.4). Catalysed by glutamate dehydrogenase (NAD(P)+): DVS28_a1350; glutamate dehydrogenase (NADP+): DVS28_a0513, DVS28_a4279.
CO2 => HCO3-. HCO3- + H+ <=> CO2 + H2O (R10092, EC 4.2.1.1). Catalysed by carbonic anhydrase: DVS28_a2123.
Nitrile => Ammonia. Nitrile + 2 H2O <=> Carboxylate + Ammonia (R00540, EC 3.5.5.1). Catalysed by nitrilase: DVS28_a4153.

## Other genes on the map
DVS28_a3134: Nitrate/nitrite transporter [K02575]

The pathway described above: Nitrogen metabolism - Euzebya pacifica
KEGG pathway euz00910
Class: Metabolism > Energy metabolism
